Hepatitis B - Nyctereutes procyonoides (raccoon dog)
KEGG pathway npo05161
Organism: Nyctereutes procyonoides (raccoon dog) (Eukaryotes > Animals > Mammals > Carnivora)
Derived from the reference map by orthology, which does not show that the pathway is active here.
Class: Human Diseases > Infectious disease: viral

Hepatitis B virus (HBV) is an enveloped virus and contains a partially double-stranded relaxed circular DNA (RC-DNA) genome. After entry into hepatocytes, HBV RC-DNA is transported to the nucleus and converted into a covalently closed circular molecule cccDNA. The cccDNA is the template for transcription of all viral RNAs including the pregenomic RNA (pgRNA), encoding for 7 viral proteins: large, middle, and small envelope proteins (LHBs, MHBs, and SHBs) that form the surface antigen (HBsAg), the core antigen (HBcAg), the e antigen (HBeAg), the HBV polymerase, and the regulatory protein X (HBx). The pgRNA interacts with the viral polymerase protein to initiate the encapsidation into the core particles. Through endoplasmic reticulum, the core particles finish assembling with the envelope proteins and are released. HBV infection leads to a wide spectrum of liver diseases raging from chronic hepatitis, cirrhosis to hepatocellular carcinoma. The mechanism of liver injury is still not clear. However, HBV proteins target host proteins, involved in a variety of functions, thus regulating transcription, cellular signaling cascades, proliferation, differentiation, and apoptosis.

## Interactions and regulation (reference wiring, genes placed by orthology)
TGFB1/TGFB2/TGFB3 activates the complex of TGFBR1 + TGFBR2.
TGFBR1 activates SMAD3 by phosphorylation.
SMAD3 changes state to SMAD3.
SMAD3 induces expression of CDKN1A.
MAPK9/MAPK10/MAPK8 activates SMAD3 by phosphorylation.
SMAD3 induces expression of MYC.
EGR2/EGR3 induces expression of FASLG.
EGR2/EGR3 binds EP300/CREBBP.
NFKB1 inhibits NFKB1/RELA.
NFKB1/RELA induces expression of MMP9 and 129495480 [BCL2]/129514527 [BCL2].
NFKB1/RELA dissociates from NFKBIA.
FASLG activates FAS.
FAS activates FADD.
FADD activates the complex of CASP8 + CASP10.
The complex of CASP8 + CASP10 activates BID and CASP3.
PIK3CD group (PIK3CD, PIK3CA, PIK3CB, PIK3R1, PIK3R3, PIK3R2) indirectly activates AKT1 group (AKT1, AKT2, AKT3, 129514778 [AKT], 129517633 [AKT]) by phosphorylation.
AKT1 group activates CHUK/IKBKB/IKBKG by phosphorylation.
AKT1 group inhibits BAD by phosphorylation.
CHUK/IKBKB/IKBKG activates NFKBIA.
129497876 [CASP12] activates CASP3.
TP53 induces expression of BAX, FAS and CDKN1A.
CDKN1A inhibits the complex of CCNE2/CCNE1/129497562 [CCNE] + CDK2 and the complex of CDK2 + CCNA2/CCNA1.
The complex of CCNE2/CCNE1/129497562 [CCNE] + CDK2 activates RB1.
RB1 dissociates from E2F1/E2F2/E2F3.
129495480 [BCL2]/129514527 [BCL2] inhibits BAX.
APAF1 activates CASP9.
APAF1 binds 129502969 [CYC] group (129502969 [CYC], 129506647 [CYC], 129515281 [CYC], 129518214 [CYC]).
CASP9 activates CASP3.
ATP6AP1 binds PRKCA/PRKCB/PRKCG.
CCNE2/CCNE1/129497562 [CCNE] dissociates from RB1.
JAK1 group (JAK1, JAK2, JAK3, TYK2) activates STAT1 group (STAT1, STAT2, STAT4, STAT5A, STAT6, 129508314 [STAT5B]) and STAT3 by phosphorylation.
MAPK9/MAPK10/MAPK8 activates JUN and 129495555 [SMAD4]/129514601 [SMAD4].
NFATC1 group (NFATC1, NFATC2, NFATC3, NFATC4, 129514485 [NFATC1]) induces expression of TNF.
Calcium cation activates PTK2B.
PTK2B activates SRC.
SRC activates GRB2.
GRB2 activates SOS2/SOS1.
SOS2/SOS1 activates HRAS/KRAS/NRAS.
HRAS/KRAS/NRAS activates ARAF/BRAF/RAF1 and MAP3K1.
ARAF/BRAF/RAF1 activates MAP2K1/MAP2K2 by phosphorylation.
MAP2K1/MAP2K2 activates MAPK1/MAPK3/129502349 [ERK] by phosphorylation.
MAPK1/MAPK3/129502349 [ERK] indirectly activates CREB1 group (CREB1, CREB3, CREB3L1, CREB3L4, CREB3L2, CREB3L3, ATF2, ATF4, CREB5, ATF6B, 129518269 [CREB1]) by phosphorylation.
PRKCA/PRKCB/PRKCG activates ARAF/BRAF/RAF1.
NFKBIA dissociates from NFKB1/RELA.
The complex of CREB1 group + ATF2 induces expression of CXCL8 and PCNA.
JUN/FOS induces expression of MMP9.
TLR2 activates the complex of MYD88 + TIRAP.
The complex of MYD88 + TIRAP activates the complex of IRAK1 + IRAK4.
The complex of IRAK1 + IRAK4 activates TIRAP.
NFKB1/RELA induces expression of TNF and IL6.
IRAK4 activates TLR4 and TRAF6.
TRAF6 activates TAB1.
TLR3 activates TICAM1.
TICAM1 activates TRAF3.
TRAF3 activates TBK1.
MAP3K7 activates CHUK/IKBKB/IKBKG, MAP2K1/MAP2K2, MAP2K3/MAP2K6 and MAP2K4/MAP2K7 by phosphorylation.
CHUK/IKBKB/IKBKG phosphorylates NFKBIA.
MAP2K3/MAP2K6 activates MAPK11 group (MAPK11, MAPK12, MAPK13, MAPK14) by phosphorylation.
MAPK11 group activates MAPK9 group (MAPK9, MAPK10, MAPK8, JUN).
MAP2K1/MAP2K2 activates MAPK11 group and MAPK9/MAPK10/MAPK8 by phosphorylation.
MAPK9/MAPK10/MAPK8 activates SRC.
MAPK9/MAPK10/MAPK8 activates MAPK9 group by phosphorylation.
129494481 [IFNA] group (129494481 [IFNA], 129494482 [IFNA], 129494483 [IFNA], 129494485 [IFNA], 129494486 [IFNA], 129494487 [IFNA], 129494488 [IFNA], 129494489 [IFNA], 129494490 [IFNA], 129494491 [IFNA], 129494492 [IFNA], 129494493 [IFNA], 129494495 [IFNA], 129494496 [IFNA], 129494497 [IFNA], 129494498 [IFNA], 129494499 [IFNA], 129494500 [IFNA], 129494696 [IFNA], 129494819 [IFNA], 129495209 [IFNA], 129495280 [IFNA], 129495282 [IFNA]) activates IFNAR1.
IFNAR1 indirectly activates the complex of STAT1 + STAT2 by phosphorylation.
The complex of STAT1 + STAT2 induces expression of MYD88.
RIGI activates AP5S1.
AP5S1 activates TRAF3.
IFIH1 activates AP5S1.
The complex of TBK1 + IKBKE activates IRF3/IRF7 by phosphorylation.
IRF3/IRF7 induces expression of 129494481 [IFNA] group and IFNB1.

## Genes
PIK3CD (129496789): phosphatidylinositol 4,5-bisphosphate 3-kinase catalytic subunit delta isoform isoform X1 [K00922; EC 2.7.1.153]
PIK3CA (129498637): phosphatidylinositol 4,5-bisphosphate 3-kinase catalytic subunit alpha isoform [K00922; EC 2.7.1.153]
PIK3CB (129507069): phosphatidylinositol 4,5-bisphosphate 3-kinase catalytic subunit beta isoform [K00922; EC 2.7.1.153]
MMP9 (129496726): matrix metalloproteinase-9 [K01403; EC 3.4.24.35]
APAF1 (129516890): apoptotic protease-activating factor 1 isoform X1 [K02084]
BAD (129503119): bcl2-associated agonist of cell death [K02158]
BAX (129501028): apoptosis regulator BAX isoform X1 [K02159]
129495480: apoptosis regulator Bcl-2 isoform X1 [K02161]
129514527: apoptosis regulator Bcl-2 isoform X1 [K02161]
CASP3 (129503548): caspase-3 isoform X1 [K02187; EC 3.4.22.56]
CDK2 (129511299): cyclin-dependent kinase 2 isoform X1 [K02206; EC 2.7.11.22]
FADD (129503100): FAS-associated death domain protein [K02373]
NFKB1 (129521190): nuclear factor NF-kappa-B p105 subunit isoform X1 [K02580]
PIK3R1 (129513452): phosphatidylinositol 3-kinase regulatory subunit alpha isoform X1 [K02649]
PIK3R3 (129520803): phosphatidylinositol 3-kinase regulatory subunit gamma isoform X1 [K02649]
PIK3R2 (129522073): phosphatidylinositol 3-kinase regulatory subunit beta [K02649]
PRKCA (129494612): protein kinase C alpha type [K02677; EC 2.7.11.13]
HRAS (129494224): GTPase HRas isoform X1 [K02833]
SOS2 (129496132): son of sevenless homolog 2 [K03099]
SOS1 (129510881): son of sevenless homolog 1 isoform X1 [K03099]
TNF (129512779): tumor necrosis factor [K03156]
TRAF3 (129496135): TNF receptor-associated factor 3 [K03174]
TRAF6 (129494142): TNF receptor-associated factor 6 isoform X1 [K03175; EC 2.3.2.27]
ATP6AP1 (129518833): V-type H+-transporting ATPase S1 subunit [K03662]
GRB2 (129511906): growth factor receptor-bound protein 2 [K04364]
BRAF (129515848): serine/threonine-protein kinase B-raf isoform X1 [K04365; EC 2.7.11.1]
RAF1 (129522592): RAF proto-oncogene serine/threonine-protein kinase isoform X1 [K04366; EC 2.7.11.1]
MAP2K1 (129506345): dual specificity mitogen-activated protein kinase kinase 1 [K04368; EC 2.7.12.2]
MAP2K2 (129522322): dual specificity mitogen-activated protein kinase kinase 2 [K04369; EC 2.7.12.2]
129502349: mitogen-activated protein kinase 1/3 [K04371; EC 2.7.11.24]
MAPK1 (129507918): mitogen-activated protein kinase 1 [K04371; EC 2.7.11.24]
MAPK3 (129519082): mitogen-activated protein kinase 3 [K04371; EC 2.7.11.24]
ATF4 (129511576): cyclic AMP-dependent transcription factor ATF-4 [K04374]
ELK1 (129518389): ETS domain-containing protein Elk-1 [K04375]
MYC (129502657): myc proto-oncogene protein [K04377]
FOS (129496401): protein c-Fos [K04379]
TGFBR2 (129507207): TGF-beta receptor type-2 [K04388; EC 2.7.11.30]
FASLG (129506047): tumor necrosis factor ligand superfamily member 6 [K04389]
FAS (129508172): tumor necrosis factor receptor superfamily member 6 [K04390]
CASP8 (129523021): caspase-8 [K04398; EC 3.4.22.61]
CASP9 (129513406): caspase-9 [K04399; EC 3.4.22.62]
CASP10 (129522918): caspase 10 [K04400; EC 3.4.22.63]
TAB1 (129511324): TGF-beta-activated kinase 1 and MAP3K7-binding protein 1 isoform X1 [K04403]
TAB2 (129499952): TGF-beta-activated kinase 1 and MAP3K7-binding protein 2 [K04404]
MAP3K1 (129513743): mitogen-activated protein kinase kinase kinase 1 isoform X1 [K04416; EC 2.7.11.25]
MAP3K7 (129512811): mitogen-activated protein kinase kinase kinase 7 isoform X1 [K04427; EC 2.7.11.25]
MAP2K4 (129497178): dual specificity mitogen-activated protein kinase kinase 4 isoform X1 [K04430; EC 2.7.12.2]
MAP2K7 (129521885): dual specificity mitogen-activated protein kinase kinase 7 isoform X1 [K04431; EC 2.7.12.2]
MAP2K3 (129497110): dual specificity mitogen-activated protein kinase kinase 3 [K04432; EC 2.7.12.2]
MAP2K6 (129508745): dual specificity mitogen-activated protein kinase kinase 6 isoform X1 [K04433; EC 2.7.12.2]
MAPK9 (129494670): mitogen-activated protein kinase 9 isoform X1 [K04440; EC 2.7.11.24]
MAPK10 (129501796): mitogen-activated protein kinase 10 isoform X1 [K04440; EC 2.7.11.24]
MAPK8 (129522825): mitogen-activated protein kinase 8 isoform X1 [K04440; EC 2.7.11.24]
MAPK11 (129511619): mitogen-activated protein kinase 11 isoform X1 [K04441; EC 2.7.11.24]
MAPK12 (129511620): mitogen-activated protein kinase 12 isoform X1 [K04441; EC 2.7.11.24]
MAPK13 (129512956): mitogen-activated protein kinase 13 isoform X1 [K04441; EC 2.7.11.24]
MAPK14 (129512957): mitogen-activated protein kinase 14 isoform X1 [K04441; EC 2.7.11.24]
NFATC1 (129495445): nuclear factor of activated T-cells, cytoplasmic 1 isoform X1 [K04446]
129514485: nuclear factor of activated T-cells, cytoplasmic 1 [K04446]
JAK2 (129499911): tyrosine-protein kinase JAK2 [K04447; EC 2.7.10.2]
JUN (129497811): transcription factor Jun [K04448]
ATF2 (129498595): cyclic AMP-dependent transcription factor ATF-2 isoform X1 [K04450]
TP53 (129497070): cellular tumor antigen p53 isoform X1 [K04451]
AKT1 (129495892): RAC-alpha serine/threonine-protein kinase [K04456; EC 2.7.11.1]
AKT2 (129499851): RAC-beta serine/threonine-protein kinase isoform X1 [K04456; EC 2.7.11.1]
AKT3 (129508823): RAC-gamma serine/threonine-protein kinase [K04456; EC 2.7.11.1]
129514778: RAC serine/threonine-protein kinase [K04456; EC 2.7.11.1]
129517633: RAC serine/threonine-protein kinase [K04456; EC 2.7.11.1]
CHUK (129493669): inhibitor of nuclear factor kappa-B kinase subunit alpha isoform X1 [K04467; EC 2.7.11.10]
EP300 (129511409): histone acetyltransferase p300 isoform X1 [K04498; EC 2.3.1.48]
CREBBP (129520280): CREB-binding protein isoform X1 [K04498; EC 2.3.1.48]
129495555: mothers against decapentaplegic homolog 4 [K04501]
129514601: mothers against decapentaplegic homolog 4 [K04501]
TGFBR1 (129495112): TGF-beta receptor type-1 isoform X1 [K04674; EC 2.7.11.30]
STAT3 (129506479): signal transducer and activator of transcription 3 isoform X1 [K04692]
BID (129503380): BH3-interacting domain death agonist [K04726]
MYD88 (129506934): myeloid differentiation primary response protein MyD88 [K04729]
IRAK1 (129518585): interleukin-1 receptor-associated kinase 1 isoform X1 [K04730; EC 2.7.11.1]
IRAK4 (129505651): interleukin-1 receptor-associated kinase 4 isoform X1 [K04733; EC 2.7.11.1]
NFKBIA (129499457): NF-kappa-B inhibitor alpha [K04734]
RELA (129503049): transcription factor p65 isoform X1 [K04735]
129497876: caspase-12 [K04741; EC 3.4.22.-]
PCNA (129494188): proliferating cell nuclear antigen [K04802]
IFNAR1 (129502186): interferon alpha/beta receptor 1 isoform X1 [K05130]
TLR3 (129503555): toll-like receptor 3 [K05401]
TIRAP (129496815): toll/interleukin-1 receptor domain-containing adapter protein [K05403]
IL6 (129502880): interleukin-6 [K05405]
TBK1 (129511757): serine/threonine-protein kinase TBK1 isoform X1 [K05410; EC 2.7.11.10]
IRF3 (129499930): interferon regulatory factor 3 isoform X1 [K05411]
129494481: interferon alpha [K05414]
129494482: interferon alpha [K05414]
129494483: interferon alpha [K05414]
129494485: interferon alpha [K05414]
129494486: interferon alpha [K05414]
129494487: interferon alpha [K05414]
129494488: interferon alpha [K05414]
129494489: interferon alpha [K05414]
129494490: interferon alpha [K05414]
129494491: interferon alpha [K05414]
129494492: interferon alpha [K05414]
129494493: interferon alpha [K05414]
129494495: interferon alpha [K05414]
129494496: interferon alpha [K05414]
129494497: interferon alpha [K05414]
129494498: interferon alpha [K05414]
129494499: interferon alpha [K05414]
129494500: interferon alpha [K05414]
129494696: interferon alpha [K05414]
129494819: interferon alpha [K05414]
129495209: interferon alpha [K05414]
129495280: interferon alpha [K05414]
129495282: interferon alpha [K05414]
IFNB1 (129494739): interferon beta [K05415]
SRC (129494438): proto-oncogene tyrosine-protein kinase Src [K05704; EC 2.7.10.2]
TICAM1 (129522440): TIR domain-containing adapter molecule 1 [K05842]
129518269: cyclic AMP-responsive element-binding protein 1-like [K05870]
CREB1 (129522997): cyclic AMP-responsive element-binding protein 1 isoform X1 [K05870]
PTK2B (129523357): protein-tyrosine kinase 2-beta isoform X1 [K05871; EC 2.7.10.2]
HSPG2 (129513356): basement membrane-specific heparan sulfate proteoglycan core protein [K06255]
RB1 (129516428): retinoblastoma-associated protein isoform X1 [K06618]
E2F3 (129507839): transcription factor E2F3 isoform X1 [K06620]
CDKN1A (129512989): cyclin-dependent kinase inhibitor 1 [K06625]
CCNE2 (129495669): G1/S-specific cyclin-E2 [K06626]
129497562: G1/S-specific cyclin-E1 [K06626]
CCNE1 (129501012): G1/S-specific cyclin-E1 [K06626]
CCNA2 (129504315): cyclin-A2 [K06627]
CCNA1 (129504591): cyclin-A1 [K06627]
IKBKB (129515857): inhibitor of nuclear factor kappa-B kinase subunit beta isoform X1 [K07209; EC 2.7.11.10]
IKBKG (129517602): NF-kappa-B essential modulator isoform X1 [K07210]
IKBKE (129515179): inhibitor of nuclear factor kappa-B kinase subunit epsilon isoform X1 [K07211; EC 2.7.11.10]
KRAS (129505561): GTPase KRas isoform X1 [K07827]
NRAS (129501466): GTPase NRas [K07828]
129502969: cytochrome c [K08738]
129506647: cytochrome c [K08738]
129515281: cytochrome c [K08738]
129518214: cytochrome c [K08738]
ARAF (129518309): serine/threonine-protein kinase A-Raf [K08845; EC 2.7.11.1]
CREB5 (129502771): cyclic AMP-responsive element-binding protein 5 isoform X1 [K09047]
CREB3 (129494799): cyclic AMP-responsive element-binding protein 3 isoform X1 [K09048]
CREB3L1 (129503105): cyclic AMP-responsive element-binding protein 3-like protein 1 [K09048]
CREB3L4 (129508719): cyclic AMP-responsive element-binding protein 3-like protein 4 isoform X1 [K09048]
CREB3L2 (129515926): cyclic AMP-responsive element-binding protein 3-like protein 2 [K09048]
CREB3L3 (129522278): cyclic AMP-responsive element-binding protein 3-like protein 3 [K09048]
ATF6B (129513003): cyclic AMP-dependent transcription factor ATF-6 beta isoform X1 [K09049]
E2F2 (129514246): transcription factor E2F2 [K09389]
IRF7 (129494159): interferon regulatory factor 7 [K09447]
CXCL8 (129520383): interleukin-8 [K10030]
DDB2 (129499055): DNA damage-binding protein 2 isoform X1 [K10140]
TLR2 (129516767): toll-like receptor 2 [K10159]
TLR4 (129494517): toll-like receptor 4 isoform X1 [K10160]
DDB1 (129501514): DNA damage-binding protein 1 [K10610]
JAK1 (129497055): tyrosine-protein kinase JAK1 [K11217; EC 2.7.10.2]
JAK3 (129521365): tyrosine-protein kinase JAK3 isoform X1 [K11218; EC 2.7.10.2]
TYK2 (129521932): non-receptor tyrosine-protein kinase TYK2 [K11219; EC 2.7.10.2]
STAT1 (129522804): signal transducer and activator of transcription 1-alpha/beta [K11220]
STAT2 (129511791): signal transducer and activator of transcription 2 isoform X1 [K11221]
STAT4 (129523046): signal transducer and activator of transcription 4 [K11222]
STAT5A (129513286): signal transducer and activator of transcription 5A [K11223]
129508314: signal transducer and activator of transcription 5B isoform X1 [K11224]
STAT6 (129511622): signal transducer and activator of transcription 6 [K11225]
DDX3X (129517807): ATP-dependent RNA helicase DDX3X [K11594; EC 5.6.2.7]
EGR2 (129499229): early growth response protein 2 [K12496]
EGR3 (129493805): early growth response protein 3 [K12497]
RIGI (129494755): antiviral innate immune response receptor RIG-I [K12646; EC 5.6.2.6]
IFIH1 (129498533): interferon-induced helicase C domain-containing protein 1 [K12647; EC 5.6.2.6]
AP5S1 (129522891): AP-5 complex subunit sigma-1 isoform X1 [K12648]
TGFB1 (129500810): transforming growth factor beta-1 proprotein isoform X1 [K13375]
TGFB2 (129515208): transforming growth factor beta-2 proprotein isoform X1 [K13376]
TGFB3 (129496088): transforming growth factor beta-3 proprotein [K13377]
SLC10A1 (129496049): hepatic sodium/bile acid cotransporter [K14341]
VDAC3 (129516170): voltage-dependent anion-selective channel protein 3 [K15041]
YWHAB (129494601): 14-3-3 protein beta/alpha [K16197]
YWHAZ (129495691): 14-3-3 protein zeta/delta [K16197]
129497877: 14-3-3 protein theta-like [K16197]
129505245: 14-3-3 protein zeta/delta-like [K16197]
YWHAQ (129510774): 14-3-3 protein theta [K16197]
129522314: 14-3-3 protein zeta/delta-like [K16197]
NFATC2 (129496345): nuclear factor of activated T-cells, cytoplasmic 2 isoform X1 [K17332]
NFATC3 (129497947): nuclear factor of activated T-cells, cytoplasmic 3 isoform X1 [K17333]
NFATC4 (129499558): nuclear factor of activated T-cells, cytoplasmic 4 [K17334]
E2F1 (129496621): transcription factor E2F1 [K17454]
PRKCB (129519978): protein kinase C beta type isoform X1 [K19662; EC 2.7.11.13]
PRKCG (129500385): protein kinase C gamma type [K19663; EC 2.7.11.13]
SMAD3 (129506293): mothers against decapentaplegic homolog 3 isoform X1 [K23605]
